# Lysine degradation - Oryctolagus cuniculus (rabbit)
KEGG pathway ocu00310
Organism: Oryctolagus cuniculus (rabbit) (Eukaryotes > Animals > Mammals > Lagomorpha)
The steps and any description are KEGG's general ones. This genome's genes are matched to them by orthology.
Class: Metabolism > Amino acid metabolism

Lysine degradation, lysine => saccharopine => acetoacetyl-CoA (module M00032, complete in this genome):
1. L-Lysine => N6-(L-1,3-Dicarboxypropyl)-L-lysine. N6-(L-1,3-Dicarboxypropyl)-L-lysine + NADP+ + H2O <=> L-Lysine + 2-Oxoglutarate + NADPH + H+ (R00716, EC 1.5.1.8). Catalysed by alpha-aminoadipic semialdehyde synthase: AASS (100352070).
2. N6-(L-1,3-Dicarboxypropyl)-L-lysine <=> L-2-Aminoadipate 6-semialdehyde. N6-(L-1,3-Dicarboxypropyl)-L-lysine + NAD+ + H2O <=> L-Glutamate + L-2-Aminoadipate 6-semialdehyde + NADH + H+ (R02313, EC 1.5.1.9). Catalysed by alpha-aminoadipic semialdehyde synthase: AASS.
3. L-2-Aminoadipate 6-semialdehyde => L-2-Aminoadipate. L-2-Aminoadipate 6-semialdehyde + NAD+ + H2O <=> L-2-Aminoadipate + NADH + H+ (R03102, EC 1.2.1.31). Catalysed by aldehyde dehydrogenase family 7 member A1: ALDH7A1 (100344302). Alternatively: L-2-Aminoadipate 6-semialdehyde + NADP+ + H2O <=> L-2-Aminoadipate + NADPH + H+ (R03103, EC 1.2.1.31). Catalysed by aldehyde dehydrogenase family 7 member A1: ALDH7A1.
4. L-2-Aminoadipate <=> 2-Oxoadipate. L-2-Aminoadipate + 2-Oxoglutarate <=> 2-Oxoadipate + L-Glutamate (R01939, EC 2.6.1.39). Catalysed by kynurenine/2-aminoadipate aminotransferase: AADAT (100355602).
5. 2-Oxoadipate + Enzyme N6-(lipoyl)lysine => [Dihydrolipoyllysine-residue succinyltransferase] S-glutaryldihydrolipoyllysine. 2-Oxoadipate + Enzyme N6-(lipoyl)lysine <=> [Dihydrolipoyllysine-residue succinyltransferase] S-glutaryldihydrolipoyllysine + CO2 (R01940, EC 1.2.4.-). Catalysed by 2-oxoadipate dehydrogenase E1 component: DHTKD1 (100356735). Alternatively: 2-Oxoadipate + Thiamin diphosphate <=> 4-Carboxy-1-hydroxybutyryl-ThPP + CO2 (R13166, EC 1.2.4.-). Catalysed by 2-oxoadipate dehydrogenase E1 component: DHTKD1. Then: 4-Carboxy-1-hydroxybutyryl-ThPP + Enzyme N6-(lipoyl)lysine <=> [Dihydrolipoyllysine-residue succinyltransferase] S-glutaryldihydrolipoyllysine + Thiamin diphosphate (R13167, EC 1.2.4.-). Catalysed by 2-oxoadipate dehydrogenase E1 component: DHTKD1.
6. [Dihydrolipoyllysine-residue succinyltransferase] S-glutaryldihydrolipoyllysine => Glutaryl-CoA. Glutaryl-CoA + Enzyme N6-(dihydrolipoyl)lysine <=> CoA + [Dihydrolipoyllysine-residue succinyltransferase] S-glutaryldihydrolipoyllysine (R02571, EC 2.3.1.61). Catalysed by 2-oxoglutarate dehydrogenase E2 component (dihydrolipoamide succinyltransferase): DLST (100340017).
  Alternative to steps 5-6: 2-Oxoadipate => Glutaryl-CoA. 2-Oxoadipate + CoA + NAD+ <=> Glutaryl-CoA + CO2 + NADH + H+ (R01933, EC 1.2.1.-). Catalysed by dihydrolipoyl dehydrogenase: DLD (100345929), 100358789; 2-oxoglutarate dehydrogenase E2 component (dihydrolipoamide succinyltransferase): DLST; 2-oxoadipate dehydrogenase E1 component: DHTKD1.
7. New starting compound: Enzyme N6-(dihydrolipoyl)lysine => Enzyme N6-(lipoyl)lysine. Enzyme N6-(dihydrolipoyl)lysine + NAD+ <=> Enzyme N6-(lipoyl)lysine + NADH + H+ (R07618, EC 1.8.1.4). Catalysed by dihydrolipoyl dehydrogenase: DLD, 100358789.
8. From the product of step 6: Glutaryl-CoA => Crotonoyl-CoA. Glutaryl-CoA + Electron-transferring flavoprotein <=> Crotonoyl-CoA + Reduced electron-transferring flavoprotein + CO2 (R02488, EC 1.3.8.6). Catalysed by glutaryl-CoA dehydrogenase: GCDH (100343376).
9. Crotonoyl-CoA => (S)-3-Hydroxybutanoyl-CoA. (S)-3-Hydroxybutanoyl-CoA <=> Crotonoyl-CoA + H2O (R03026, EC 4.2.1.17). Catalysed by enoyl-CoA hydratase: ECHS1 (100341040); enoyl-CoA hydratase / 3-hydroxyacyl-CoA dehydrogenase / 3,2-trans-enoyl-CoA isomerase: EHHADH (100346381); enoyl-CoA hydratase / long-chain 3-hydroxyacyl-CoA dehydrogenase: HADHA (100355022).
10. (S)-3-Hydroxybutanoyl-CoA <=> Acetoacetyl-CoA. (S)-3-Hydroxybutanoyl-CoA + NAD+ <=> Acetoacetyl-CoA + NADH + H+ (R01975, EC 1.1.1.35). Catalysed by 3-hydroxyacyl-CoA dehydrogenase: HADH (100352945); enoyl-CoA hydratase / 3-hydroxyacyl-CoA dehydrogenase / 3,2-trans-enoyl-CoA isomerase: EHHADH.

Further reactions:
  Acetoacetyl-CoA => Acetyl-CoA. 2 Acetyl-CoA <=> CoA + Acetoacetyl-CoA (R00238, EC 2.3.1.9). Catalysed by acetyl-CoA C-acetyltransferase: ACAT2 (100340500), ACAT1 (100350797).
  L-Pipecolate => (S)-2,3,4,5-Tetrahydropyridine-2-carboxylate. L-Pipecolate + Oxygen <=> (S)-2,3,4,5-Tetrahydropyridine-2-carboxylate + Hydrogen peroxide (R02204, EC 1.5.3.7). Catalysed by sarcosine oxidase / L-pipecolate oxidase: PIPOX (100009239), PIPOX (100343592).
  Protein lysine => Procollagen 5-hydroxy-L-lysine. Protein lysine + 2-Oxoglutarate + Oxygen <=> Procollagen 5-hydroxy-L-lysine + Succinate + CO2 (R03376, EC 1.14.11.4). Catalysed by procollagen-lysine,2-oxoglutarate 5-dioxygenase 1: PLOD1 (100350364), 100340803; procollagen-lysine,2-oxoglutarate 5-dioxygenase 2: PLOD2 (100340081).
  Procollagen 5-hydroxy-L-lysine => 5-(D-Galactosyloxy)-L-lysine-procollagen. UDP-alpha-D-galactose + Procollagen 5-hydroxy-L-lysine <=> UDP + 5-(D-Galactosyloxy)-L-lysine-procollagen (R03380, EC 2.4.1.50). Catalysed by collagen beta-1,O-galactosyltransferase: COLGALT2 (103346432).
  L-Hydroxylysine => 5-Phosphooxy-L-lysine. GTP + L-Hydroxylysine <=> GDP + 5-Phosphooxy-L-lysine (R03378, EC 2.7.1.81). Catalysed by hydroxylysine kinase: HYKK (100338857).
  5-Phosphooxy-L-lysine => L-2-Aminoadipate 6-semialdehyde. 5-Phosphooxy-L-lysine + H2O <=> L-2-Aminoadipate 6-semialdehyde + Ammonia + Orthophosphate (R10270, EC 4.2.3.134). Catalysed by 5-phosphonooxy-L-lysine phospho-lyase: PHYKPL (100338220).
  Protein lysine => Protein N6-methyl-L-lysine. Protein lysine + S-Adenosyl-L-methionine <=> Protein N6-methyl-L-lysine + S-Adenosyl-L-homocysteine (R03875, EC 2.1.1.354, 2.1.1.355, 2.1.1.356, 2.1.1.357, 2.1.1.361, 2.1.1.364, 2.1.1.367, 2.1.1.370, 2.1.1.371, 2.1.1.60). Catalysed by [histone H3]-lysine9 N-methyltransferase (ecotropic virus integration site 1 protein): MECOM (100343228); [histone H3]-lysine4 N-trimethyltransferase ASH1L: ASH1L (100354541); [histone H3]-lysine4 N-trimethyltransferase MLL1: KMT2A (100353733); [histone H3]-lysine4 N-trimethyltransferase MLL2: KMT2D (100357052); [histone H3]-lysine4 N-trimethyltransferase MLL3: KMT2C (100353688); [histone H3]-lysine4 N-trimethyltransferase MLL5: KMT2E (100353840); [histone H3]-lysine9 N-trimethyltransferase SUV39H: SUV39H2 (100358024), SUV39H1 (100354725); [histone H3]-lysine9 N-trimethyltransferase EHMT: EHMT1 (100348361), EHMT2 (100355131); [histone H3]-lysine4 N-trimethyltransferase SETD1: SETD1B (100347618), SETD1A (100354139); [histone H3]-lysine36 N-dimethyltransferase NSD2: NSD2 (100347860); [histone H3]-lysine4 N-dimethyltransferase / [histone H3]-lysine27 N-dimethyltransferase: NSD3 (100352710); [histone H3]-lysine4/36 N-trimethyltransferase SMYD: SMYD1 (100355437), SMYD2 (100344249), SMYD3 (100347516); [histone H4]-lysine20 N-methyltransferase SETD8: KMT5A (100347868), 100354805; [histone H3]-lysine27 N-trimethyltransferase EZH2: EZH2 (100345157); [histone H3]-lysine4 N-methyltransferase: SETD7 (100347837), 103347079; [histone H3]-lysine9 N-trimethyltransferase PRDM2: PRDM2 (103352508), 100350859; [histone H3]-lysine36 N-dimethyltransferase SETMAR: 100346827; [histone H3]-lysine4 N-trimethyltransferase MLL4: KMT2B (100353483); [histone H3]-lysine36 N-dimethyltransferase NSD1: NSD1 (100355926); [histone H3]-lysine27 N-trimethyltransferase EZH1: EZH1 (100351852); [histone H3]-lysine9 N-trimethyltransferase SETDB2: PHF11 (100342335); calmodulin-lysine N-methyltransferase: CAMKMT (100355185); [histone H4]-lysine20 N-methyltransferase PRDM6: PRDM6 (100354345); [histone H3]-lysine4 N-trimethyltransferase PRDM7/9: PRDM9 (100358830), 100358832; [histone H3]-lysine9 N-methyltransferase: PRDM16 (108176203).
  Protein N6-methyl-L-lysine => Protein N6,N6-dimethyl-L-lysine. S-Adenosyl-L-methionine + Protein N6-methyl-L-lysine <=> S-Adenosyl-L-homocysteine + Protein N6,N6-dimethyl-L-lysine (R04866, EC 2.1.1.354, 2.1.1.355, 2.1.1.356, 2.1.1.357, 2.1.1.362, 2.1.1.370, 2.1.1.371, 2.1.1.60). Catalysed by [histone H3]-lysine4 N-trimethyltransferase ASH1L: ASH1L; [histone H3]-lysine4 N-trimethyltransferase MLL1: KMT2A; [histone H3]-lysine4 N-trimethyltransferase MLL2: KMT2D; [histone H3]-lysine4 N-trimethyltransferase MLL3: KMT2C; [histone H3]-lysine4 N-trimethyltransferase MLL5: KMT2E; [histone H3]-lysine9 N-trimethyltransferase SUV39H: SUV39H2, SUV39H1; [histone H3]-lysine9 N-trimethyltransferase EHMT: EHMT1, EHMT2; [histone H3]-lysine4 N-trimethyltransferase SETD1: SETD1B, SETD1A; [histone H3]-lysine36 N-dimethyltransferase NSD2: NSD2; [histone H3]-lysine4 N-dimethyltransferase / [histone H3]-lysine27 N-dimethyltransferase: NSD3; [histone H3]-lysine4/36 N-trimethyltransferase SMYD: SMYD1, SMYD2, SMYD3; [histone H4]-N-methyl-L-lysine20 N-methyltransferase: KMT5B (100340037); [histone H3]-lysine27 N-trimethyltransferase EZH2: EZH2; [histone H3]-lysine9 N-trimethyltransferase PRDM2: PRDM2, 100350859; [histone H3]-lysine36 N-dimethyltransferase SETMAR: 100346827; [histone H3]-lysine4 N-trimethyltransferase MLL4: KMT2B; [histone H3]-lysine36 N-dimethyltransferase NSD1: NSD1; [histone H3]-lysine27 N-trimethyltransferase EZH1: EZH1; [histone H3]-lysine9 N-trimethyltransferase SETDB2: PHF11; calmodulin-lysine N-methyltransferase: CAMKMT; [histone H3]-lysine4 N-trimethyltransferase PRDM7/9: PRDM9, 100358832.
  Protein N6,N6-dimethyl-L-lysine => Protein N6,N6,N6-trimethyl-L-lysine. S-Adenosyl-L-methionine + Protein N6,N6-dimethyl-L-lysine <=> S-Adenosyl-L-homocysteine + Protein N6,N6,N6-trimethyl-L-lysine (R04867, EC 2.1.1.354, 2.1.1.355, 2.1.1.356, 2.1.1.366, 2.1.1.60). Catalysed by [histone H3]-lysine4 N-trimethyltransferase ASH1L: ASH1L; [histone H3]-lysine4 N-trimethyltransferase MLL1: KMT2A; [histone H3]-lysine4 N-trimethyltransferase MLL2: KMT2D; [histone H3]-lysine4 N-trimethyltransferase MLL3: KMT2C; [histone H3]-lysine4 N-trimethyltransferase MLL5: KMT2E; [histone H3]-lysine9 N-trimethyltransferase SUV39H: SUV39H2, SUV39H1; [histone H3]-lysine9 N-trimethyltransferase EHMT: EHMT1, EHMT2; [histone H3]-N6,N6-dimethyl-lysine9 N-methyltransferase: SETDB1 (100355877); [histone H3]-lysine4 N-trimethyltransferase SETD1: SETD1B, SETD1A; [histone H3]-lysine36 N-dimethyltransferase NSD2: NSD2; [histone H3]-lysine4 N-dimethyltransferase / [histone H3]-lysine27 N-dimethyltransferase: NSD3; [histone H3]-lysine4/36 N-trimethyltransferase SMYD: SMYD1, SMYD2, SMYD3; [histone H3]-lysine27 N-trimethyltransferase EZH2: EZH2; [histone H3]-lysine9 N-trimethyltransferase PRDM2: PRDM2, 100350859; [histone H3]-lysine4 N-trimethyltransferase MLL4: KMT2B; [histone H3]-lysine36 N-dimethyltransferase NSD1: NSD1; [histone H3]-lysine27 N-trimethyltransferase EZH1: EZH1; [histone H3]-lysine9 N-trimethyltransferase SETDB2: PHF11; calmodulin-lysine N-methyltransferase: CAMKMT; [histone H3]-lysine4 N-trimethyltransferase PRDM7/9: PRDM9, 100358832.
  N6,N6,N6-Trimethyl-L-lysine => (3S)-3-Hydroxy-N6,N6,N6-trimethyl-L-lysine. N6,N6,N6-Trimethyl-L-lysine + 2-Oxoglutarate + Oxygen <=> (3S)-3-Hydroxy-N6,N6,N6-trimethyl-L-lysine + Succinate + CO2 (R03451, EC 1.14.11.8). Catalysed by trimethyllysine dioxygenase: TMLHE (100338782).
  4-Trimethylammoniobutanal => 4-Trimethylammoniobutanoate. 4-Trimethylammoniobutanal + NAD+ + H2O <=> 4-Trimethylammoniobutanoate + NADH + H+ (R03283, EC 1.2.1.3, 1.2.1.47). Catalysed by aldehyde dehydrogenase (NAD+): ALDH3A2 (100338784), ALDH2 (100338523), ALDH1B1 (100349628), ALDH16A1 (100339794); aldehyde dehydrogenase family 9 member A1: ALDH9A1 (100354540); aldehyde dehydrogenase family 7 member A1: ALDH7A1.
  4-Trimethylammoniobutanoate => Carnitine. 4-Trimethylammoniobutanoate + 2-Oxoglutarate + Oxygen <=> Carnitine + Succinate + CO2 (R02397, EC 1.14.11.1). Catalysed by gamma-butyrobetaine dioxygenase: BBOX1 (100356171).

Modules complete in this genome:
  Lysine degradation, lysine => saccharopine => acetoacetyl-CoA (M00032)
